Pathway: D-Amino acid metabolism - Oligella ureolytica
KEGG pathway oue00470
Organism: Oligella ureolytica (Prokaryotes > Bacteria > Betaproteobacteria > Oligella)
The steps and any description are KEGG's general ones. This genome's genes are matched to them by orthology.
Class: Metabolism > Metabolism of other amino acids

[Reactions]
  D-Arginine => 5-Guanidino-2-oxopentanoate. D-Arginine + Acceptor + H2O <=> 5-Guanidino-2-oxopentanoate + Ammonia + Reduced acceptor (R11018, EC 1.4.99.6). Catalysed by D-arginine dehydrogenase: I6G29_12765.
  D-Ornithine <=> 5-Amino-2-oxopentanoic acid. D-Ornithine + 2-Oxo acid <=> 5-Amino-2-oxopentanoic acid + D-Amino acid (R02459, EC 2.6.1.21). Catalysed by D-alanine transaminase: I6G29_05805.
  D-Arginine <=> 5-Guanidino-2-oxopentanoate. D-Arginine + 2-Oxo acid <=> 5-Guanidino-2-oxopentanoate + D-Amino acid (R02924, EC 2.6.1.21). Catalysed by D-alanine transaminase: I6G29_05805.
  L-Alanine <=> D-Alanine (R00401, EC 5.1.1.1). Catalysed by alanine racemase: alr (I6G29_12275).
  D-Alanine <=> Pyruvate. D-Alanine + 2-Oxoglutarate <=> Pyruvate + D-Glutamate (R01148, EC 2.6.1.21). Catalysed by D-alanine transaminase: I6G29_05805.
  D-Alanine => D-Alanyl-D-alanine. ATP + 2 D-Alanine <=> ADP + Orthophosphate + D-Alanyl-D-alanine (R01150, EC 6.3.2.4). Catalysed by D-alanine-D-alanine ligase: I6G29_10165.
  D-Alanine <=> Pyruvate. D-Amino acid + Pyruvate <=> 2-Oxo acid + D-Alanine (R01344, EC 2.6.1.21). Catalysed by D-alanine transaminase: I6G29_05805.
  D-Glutamate => UDP-N-acetylmuramoyl-L-alanyl-D-glutamate. ATP + UDP-N-acetylmuramoyl-L-alanine + D-Glutamate <=> ADP + Orthophosphate + UDP-N-acetylmuramoyl-L-alanyl-D-glutamate (R02783, EC 6.3.2.9). Catalysed by UDP-N-acetylmuramoylalanine--D-glutamate ligase: I6G29_10145.
  D-Serine <=> Pyruvate. D-Serine <=> Pyruvate + Ammonia (R00221, EC 4.3.1.18). Catalysed by D-serine dehydratase: I6G29_04735.
  D-Phenylalanine => Phenylpyruvate. D-Phenylalanine + H2O + Quinone <=> Phenylpyruvate + Ammonia + Hydroquinone (R01374, EC 1.4.5.1). Catalysed by D-amino-acid dehydrogenase: I6G29_05520, I6G29_11505.
  D-Phenylalanine <=> Phenylpyruvate. D-Phenylalanine + 2-Oxoglutarate <=> Phenylpyruvate + D-Glutamate (R01582, EC 2.6.1.21). Catalysed by D-alanine transaminase: I6G29_05805.
  meso-2,6-Diaminoheptanedioate => L-Lysine. meso-2,6-Diaminoheptanedioate <=> L-Lysine + CO2 (R00451, EC 4.1.1.20). Catalysed by diaminopimelate decarboxylase: lysA (I6G29_08550).
  D-Lysine => 6-Amino-2-oxohexanoate. D-Lysine + 2-Oxo acid <=> 6-Amino-2-oxohexanoate + D-Amino acid (R02851, EC 2.6.1.21). Catalysed by D-alanine transaminase: I6G29_05805.
